One subsystem of Flavobacterium_frigidarium_A4_bc51_testmultiplegenomes (TheMEMOLab/SalmonMicrobialGenomeAtlas_SMGA), a genome-scale metabolic model of Flavobacterium frigidarium: 4 reactions and 8 genes.

1. 6, 7-Dihydropteridine Reductase, EC 1.5.1.34
   6,7-dihydrobiopterin + H+ + NADH → NAD+ + 5,6,7,8-tetrahydrobiopterin  (cytosol)
   Genes: Flavobacterium_frigidarium_A4_bc51__testmultiplegenomes.RAST.CDS.247 or Flavobacterium_frigidarium_A4_bc51__testmultiplegenomes.RAST.CDS.765 or Flavobacterium_frigidarium_A4_bc51__testmultiplegenomes.RAST.CDS.696 or Flavobacterium_frigidarium_A4_bc51__testmultiplegenomes.RAST.CDS.273 or Flavobacterium_frigidarium_A4_bc51__testmultiplegenomes.RAST.CDS.1039

2. GTP Cyclohydrolase I, EC 3.5.4.16
   GTP + H2O → 7,8-dihydroneopterin 3-triphosphate(4-) + Formate + H+  (cytosol)
   Genes: Flavobacterium_frigidarium_A4_bc51__testmultiplegenomes.RAST.CDS.1589 or Flavobacterium_frigidarium_A4_bc51__testmultiplegenomes.RAST.CDS.1530

3. 6-Pyruvoyltetrahydropterin Synthase, EC 4.2.3.12
   7,8-dihydroneopterin 3-triphosphate(4-) → 6-pyruvoyl-5,6,7,8-tetrahydropterin + triphosphate(5-)  (cytosol)
   Genes: Flavobacterium_frigidarium_A4_bc51__testmultiplegenomes.RAST.CDS.1737

4. NADPH:6, 7-Dihydropteridine Oxidoreductase Ec:1.5.1.34
   6,7-dihydrobiopterin + H+ + NADPH → NADP+ + 5,6,7,8-tetrahydrobiopterin  (cytosol)
   Genes: Flavobacterium_frigidarium_A4_bc51__testmultiplegenomes.RAST.CDS.696 or Flavobacterium_frigidarium_A4_bc51__testmultiplegenomes.RAST.CDS.765 or Flavobacterium_frigidarium_A4_bc51__testmultiplegenomes.RAST.CDS.247 or Flavobacterium_frigidarium_A4_bc51__testmultiplegenomes.RAST.CDS.1039 or Flavobacterium_frigidarium_A4_bc51__testmultiplegenomes.RAST.CDS.273

Genes: Flavobacterium_frigidarium_A4_bc51__testmultiplegenomes.RAST.CDS.247, Flavobacterium_frigidarium_A4_bc51__testmultiplegenomes.RAST.CDS.765, Flavobacterium_frigidarium_A4_bc51__testmultiplegenomes.RAST.CDS.696, Flavobacterium_frigidarium_A4_bc51__testmultiplegenomes.RAST.CDS.273, Flavobacterium_frigidarium_A4_bc51__testmultiplegenomes.RAST.CDS.1039, Flavobacterium_frigidarium_A4_bc51__testmultiplegenomes.RAST.CDS.1589, Flavobacterium_frigidarium_A4_bc51__testmultiplegenomes.RAST.CDS.1530, Flavobacterium_frigidarium_A4_bc51__testmultiplegenomes.RAST.CDS.1737

Subsystem: Tetrahydrobiopterin metabolism